Organism: Dissoconium aciculare CBS 342.82. Proteins placed by automatic annotation (unreviewed entries).

Member: acyl-CoA oxidase (EC 1.3.3.6). Genes: K489DRAFT_382964 (A0A6J3LY35), K489DRAFT_406548 (A0A6J3MJ68)
  a 2,3-saturated acyl-CoA + O2 = a (2E)-enoyl-CoA + H2O2 [RHEA:38959]

Pathway: peroxisomal fatty acid beta-oxidation (lipid metabolism) in Dissoconium aciculare CBS 342.82.
